LPS lipid A biosynthesis in Leptotrichia buccalis C-1013-b

Class: Bacterial outer membrane biogenesis. Proteins placed by automatic annotation (unreviewed entries).

Member: glucosamine-1-phosphate N-acetyltransferase (EC 2.3.1.157); UDP-N-acetylglucosamine diphosphorylase (EC 2.7.7.23). Genes: glmU (Lebu_2019, C7NCN5)
  alpha-D-glucosamine 1-phosphate + acetyl-CoA = N-acetyl-alpha-D-glucosamine 1-phosphate + CoA + H(+) [RHEA:13725]
  N-acetyl-alpha-D-glucosamine 1-phosphate + UTP + H(+) = UDP-N-acetyl-alpha-D-glucosamine + diphosphate [RHEA:13509]
Member: UDP-3-O-(3-hydroxymyristoyl)glucosamine N-acyltransferase (EC 2.3.1.191). Genes: lpxD (Lebu_1776, C7NBW2)
  a UDP-3-O-[(3R)-3-hydroxyacyl]-alpha-D-glucosamine + a (3R)-hydroxyacyl-[ACP] = a UDP-2-N,3-O-bis[(3R)-3-hydroxyacyl]-alpha-D-glucosamine + holo-[ACP] + H(+) [RHEA:53836]
